Tryptophan metabolism in Lentilactobacillus parakefiri
Subsystem of Lactobacillus parakefiri strain KR (Tjmoutinho/Lactobacillus), a genome-scale metabolic model of Lentilactobacillus parakefiri. It holds 3 reactions and 2 genes.
The model file names no subsystems; reactions are grouped by the subsystem or pathway that their identifiers have in BiGG, VMH, KEGG or MetaCyc, so a group may be only a fragment of its pathway.

1. rxn03366, EC 1.2.1.-
   H2O + NADP + 5-(2'-Formylethyl)-4,6-dihydroxypicolinate <-> NADPH + 2 H+ + 5-(2'-Carboxyethyl)-4,6-dihydroxypicolinate  (cytosol)
   Genes: 152332_._5_._peg_._1983

2. rxn03365, EC 1.2.1.-
   H2O + NAD + 5-(2'-Formylethyl)-4,6-dihydroxypicolinate <-> NADH + 2 H+ + 5-(2'-Carboxyethyl)-4,6-dihydroxypicolinate  (cytosol)
   Genes: 152332_._5_._peg_._1983

3. Indole-3-acetamide amidohydrolase, EC 3.5.1.4
   H2O + Indole-3-acetamide -> NH3 + Indoleacetate  (cytosol)
   Genes: 152332_._5_._peg_._268

Genes: 152332_._5_._peg_._1983, 152332_._5_._peg_._268